Organism: Pseudomonas brassicae. Proteins placed by automatic annotation (unreviewed entries).

Sub-pathway: glycolate from 2-phosphoglycolate
Step 1 of 1: phosphoglycolate phosphatase (EC 3.1.3.18). Genes: G3436_23110 (A0A6B3NW27)
  2-phosphoglycolate + H2O = glycolate + phosphate [RHEA:14369]

Pathway: glycolate biosynthesis (organic acid metabolism) in Pseudomonas brassicae.
